Subunit: EXOSC1
Organism: Homo sapiens

Predicted complexes listed under this subunit:
NSUN5, EXOSC1 [hu.MAP3]
EXOSC10, MPHOSPH6, EXOSC1 [hu.MAP2]